Organism: Rattus norvegicus (translated from human by orthology)
Evidence: text mining, prediction, high-throughput screens or automatic expansion of pathway diagrams; not curated as such by hand

Text-mined or predicted regulation:
Transcription factors without a cited paper, each regulates transcription of [this gene product]: A0A8I5ZMQ8, Egr1, Fos, Foxa1, Hnf4a, Tfap2c [PAZAR, DoRothEA confidence D]; Esr1 [ENCODE-proximal, PAZAR, DoRothEA confidence D]

Target: Ccl28
Identifier: G3V896